# RNA degradation - Pseudomonas cimarronensis MAC6
KEGG pathway pcim03018
Organism: Pseudomonas cimarronensis MAC6 (Prokaryotes > Bacteria > other Gammaproteobacteria > Pseudomonadales)
Projected from a reference pathway through KEGG orthologs, so not all of it need apply to this organism.
Only part of this genome's gene assignments is listed here.
Class: Genetic Information Processing > Folding, sorting and degradation

[Genes]
- ppk1 (ACOCLD_01625): polyphosphate kinase [K00937; EC 2.7.4.1]
- rho (ACOCLD_01610): transcription termination factor Rho [K03628]
- rhlB (ACOCLD_14925): ATP-dependent RNA helicase RhlB [K03732; EC 5.6.2.7]
- groL (ACOCLD_06895): chaperonin GroEL [K04077; EC 5.6.1.7]
